Pathway: Propanoate metabolism - Nocardia iowensis
KEGG pathway nie00640
Organism: Nocardia iowensis (Prokaryotes > Bacteria > Actinomycetota > Nocardia)
Derived from the reference map by orthology, which does not show that the pathway is active here.
Class: Metabolism > Carbohydrate metabolism

## Propanoyl-CoA metabolism, propanoyl-CoA => succinyl-CoA (module M00741, complete in this genome)
1. Propanoyl-CoA => (S)-Methylmalonyl-CoA. ATP + Propanoyl-CoA + HCO3- <=> ADP + Orthophosphate + (S)-Methylmalonyl-CoA (R01859, EC 6.4.1.3). Catalysed by acetyl-CoA/propionyl-CoA/long-chain acyl-CoA carboxylase, biotin carboxylase, biotin carboxyl carrier protein: KV110_06350; acetyl-CoA/propionyl-CoA carboxylase carboxyl transferase subunit: KV110_10940; propionyl-CoA/long-chain acyl-CoA carboxylase carboxyl transferase subunit: KV110_06375.
2. (S)-Methylmalonyl-CoA <=> (R)-Methylmalonyl-CoA. (R)-Methylmalonyl-CoA <=> (S)-Methylmalonyl-CoA (R02765, EC 5.1.99.1). Catalysed by methylmalonyl-CoA/ethylmalonyl-CoA epimerase: mce (KV110_06935).
3. (R)-Methylmalonyl-CoA <=> Succinyl-CoA (R00833, EC 5.4.99.2). Catalysed by methylmalonyl-CoA mutase: KV110_20130, scpA (KV110_20135).

## Further reactions
  Propanoyl-CoA <=> Propenoyl-CoA. Propanoyl-CoA + Oxygen <=> Propenoyl-CoA + Hydrogen peroxide (R12356, EC 1.3.3.6). Catalysed by acyl-CoA oxidase: KV110_16985, KV110_19790.
  Propenoyl-CoA <=> 3-Hydroxypropionyl-CoA. 3-Hydroxypropionyl-CoA <=> Propenoyl-CoA + H2O (R03045, EC 4.2.1.17). Catalysed by enoyl-CoA hydratase: KV110_06660, KV110_28500, KV110_31125; 3-hydroxyacyl-CoA dehydrogenase / enoyl-CoA hydratase / 3-hydroxybutyryl-CoA epimerase: KV110_01935.
  3-Oxopropanoate => Acetyl-CoA. 3-Oxopropanoate + CoA + NAD+ <=> Acetyl-CoA + CO2 + NADH + H+ (R00705, EC 1.2.1.18, 1.2.1.27). Catalysed by malonate-semialdehyde dehydrogenase (acetylating) / methylmalonate-semialdehyde dehydrogenase: KV110_06640, KV110_29570.
  3-Oxopropanoate => Acetyl-CoA. 3-Oxopropanoate + CoA + NADP+ <=> Acetyl-CoA + CO2 + NADPH + H+ (R00706, EC 1.2.1.18). Catalysed by malonate-semialdehyde dehydrogenase (acetylating) / methylmalonate-semialdehyde dehydrogenase: KV110_06640, KV110_29570.
  Oxaloacetate + Propanoyl-CoA <=> 2-Methylcitrate. 2-Methylcitrate + CoA <=> Propanoyl-CoA + Oxaloacetate + H2O (R00931, EC 2.3.3.5). Catalysed by 2-methylcitrate synthase: KV110_30475.
  2-Methylcitrate => (Z)-But-2-ene-1,2,3-tricarboxylate. 2-Methylcitrate <=> (Z)-But-2-ene-1,2,3-tricarboxylate + H2O (R04424, EC 4.2.1.79). Catalysed by 2-methylcitrate dehydratase: KV110_30490.
  (2S,3R)-3-Hydroxybutane-1,2,3-tricarboxylate <=> Succinate. (2S,3R)-3-Hydroxybutane-1,2,3-tricarboxylate <=> Pyruvate + Succinate (R00409, EC 4.1.3.30). Catalysed by methylisocitrate lyase: prpB (KV110_30480).
  Propanoyl-CoA <=> Propionyladenylate. Propionyladenylate + CoA <=> AMP + Propanoyl-CoA (R00926, EC 6.2.1.1, 6.2.1.17). Catalysed by acetyl-CoA synthetase: acs (KV110_02375), acs (KV110_11925); propionyl-CoA synthetase: KV110_04075.
  Propionyladenylate <=> Propanoate. ATP + Propanoate <=> Diphosphate + Propionyladenylate (R01354, EC 6.2.1.1, 6.2.1.17). Catalysed by acetyl-CoA synthetase: acs; propionyl-CoA synthetase: KV110_04075.
  Propanoyl phosphate <=> Propanoyl-CoA. Propanoyl-CoA + Orthophosphate <=> Propanoyl phosphate + CoA (R00921, EC 2.3.1.8). Catalysed by phosphate acetyltransferase: pta (KV110_39120).
  Thiamin diphosphate + 2-Oxobutanoate => 2-(alpha-Hydroxypropyl)thiamine diphosphate. 2-Oxobutanoate + Thiamin diphosphate <=> 2-(alpha-Hydroxypropyl)thiamine diphosphate + CO2 (R10996, EC 1.2.4.4). Catalysed by 2-oxoisovalerate dehydrogenase E1 component subunit alpha: pdhA (KV110_06520); 2-oxoisovalerate dehydrogenase E1 component subunit beta: KV110_06515; 2-oxoisovalerate dehydrogenase E1 component: KV110_27210.
  2-(alpha-Hydroxypropyl)thiamine diphosphate + Enzyme N6-(lipoyl)lysine <=> Enzyme N6-(S-propyldihydrolipoyl)lysine + Thiamin diphosphate (R10997, EC 1.2.4.4). Catalysed by 2-oxoisovalerate dehydrogenase E1 component subunit alpha: pdhA; 2-oxoisovalerate dehydrogenase E1 component subunit beta: KV110_06515; 2-oxoisovalerate dehydrogenase E1 component: KV110_27210.
  Enzyme N6-(S-propyldihydrolipoyl)lysine => Enzyme N6-(dihydrolipoyl)lysine + Propanoyl-CoA. Propanoyl-CoA + Enzyme N6-(dihydrolipoyl)lysine <=> CoA + Enzyme N6-(S-propyldihydrolipoyl)lysine (R10998, EC 2.3.1.168). Catalysed by 2-oxoisovalerate dehydrogenase E2 component (dihydrolipoyl transacylase): KV110_06510.
  Enzyme N6-(dihydrolipoyl)lysine => Enzyme N6-(lipoyl)lysine. Enzyme N6-(dihydrolipoyl)lysine + NAD+ <=> Enzyme N6-(lipoyl)lysine + NADH + H+ (R07618, EC 1.8.1.4). Catalysed by dihydrolipoyl dehydrogenase: lpdA (KV110_38660).
  Propanoate <=> Propanoyl phosphate. ATP + Propanoate <=> ADP + Propanoyl phosphate (R01353, EC 2.7.2.1). Catalysed by acetate kinase: KV110_39115.
  Propenoyl-CoA => Propanoyl-CoA. Propanoyl-CoA + NADP+ <=> Propenoyl-CoA + NADPH + H+ (R00919, EC 1.3.1.-). Catalysed by acrylyl-CoA reductase (NADPH): KV110_40950.
  Acetyl-CoA => Malonyl-CoA. ATP + Acetyl-CoA + HCO3- <=> ADP + Orthophosphate + Malonyl-CoA (R00742, EC 6.4.1.2). Catalysed by acetyl-CoA/propionyl-CoA/long-chain acyl-CoA carboxylase, biotin carboxylase, biotin carboxyl carrier protein: KV110_06350; acetyl-CoA/propionyl-CoA carboxylase carboxyl transferase subunit: KV110_10940.
  (S)-Methylmalonate semialdehyde => Propanoyl-CoA. (S)-Methylmalonate semialdehyde + CoA + NAD+ <=> Propanoyl-CoA + CO2 + NADH + H+ (R00935, EC 1.2.1.27). Catalysed by malonate-semialdehyde dehydrogenase (acetylating) / methylmalonate-semialdehyde dehydrogenase: KV110_06640, KV110_29570.
  Succinate <=> Succinyl-CoA. ATP + Succinate + CoA <=> ADP + Orthophosphate + Succinyl-CoA (R00405, EC 6.2.1.5). Catalysed by succinyl-CoA synthetase alpha subunit: sucD (KV110_36860); succinyl-CoA synthetase beta subunit: sucC (KV110_36865).
  Hydroxyacetone => Propane-1,2-diol. Propane-1,2-diol + NAD+ <=> Hydroxyacetone + NADH + H+ (R10717, EC 1.1.1.6). Catalysed by glycerol dehydrogenase: KV110_36185.
  (S)-Lactaldehyde <=> Methylglyoxal. (S)-Lactaldehyde + NAD+ <=> Methylglyoxal + NADH + H+ (R10715, EC 1.1.1.6). Catalysed by glycerol dehydrogenase: KV110_36185.

## Compounds on the reference map, across all species
Acetyl-CoA; Succinate; Thiamin diphosphate; Malonyl-CoA; Succinyl-CoA; beta-Alanine; Propanoyl-CoA; 2-Oxobutanoate; Glycerone phosphate; Propanoate; (S)-Lactate; 3-Oxopropanoate; (S)-Lactaldehyde; Propanal; Acrylic acid; Methylglyoxal; Propane-1,2-diol; (S)-Methylmalonyl-CoA; Propynoate; Lactoyl-CoA; Propenoyl-CoA; 3-Hydroxypropanoate; (R)-Methylmalonyl-CoA; Methylmalonate; 2-Methylcitrate; beta-Alanyl-CoA; Propanoyl phosphate; (Z)-But-2-ene-1,2,3-tricarboxylate; (2S,3R)-3-Hydroxybutane-1,2,3-tricarboxylate; Hydroxyacetone; 3-Hydroxypropionyl-CoA; Propane-1-ol; Propionyladenylate; 2-Hydroxybutanoic acid; 3-Oxopropionyl-CoA; (S)-Methylmalonate semialdehyde; Enzyme N6-(lipoyl)lysine; Enzyme N6-(dihydrolipoyl)lysine; 2-(alpha-Hydroxypropyl)thiamine diphosphate; Enzyme N6-(S-propyldihydrolipoyl)lysine; 2-Methyl-trans-aconitate

## Modules complete in this genome
  Propanoyl-CoA metabolism, propanoyl-CoA => succinyl-CoA (M00741)
  Methylcitrate cycle (M00982)

## Related pathways
  Glycolysis / Gluconeogenesis; Citrate cycle (TCA cycle); Glycine, serine and threonine metabolism; Cysteine and methionine metabolism; Valine, leucine and isoleucine degradation; beta-Alanine metabolism; Pyruvate metabolism; C5-Branched dibasic acid metabolism; Pantothenate and CoA biosynthesis
